MapMan bin: RNA processing > pre-mRNA splicing > spliceosome assembly and disassembly > RNA helicase activities > RNA helicase (Prp16)
Species: Eucalyptus grandis
Database: MapMan bin assignment (PLAZA 5.0)
Identifier: 16.2.7.1.6
Parent bin: RNA processing > pre-mRNA splicing > spliceosome assembly and disassembly > RNA helicase activities

Genes assigned to this bin (1):
- LOC104415694 (pre-mRNA-splicing factor ATP-dependent RNA helicase DEAH7)
